EMBL GEMs Lactobacillus xiangfangensis LMG 26013: Folate Metabolism
Organism: Lactobacillus xiangfangensis LMG 26013
10 reactions and 8 genes.
The model file names no subsystems; reactions are grouped by the subsystem or pathway that their identifiers have in BiGG, VMH, KEGG or MetaCyc, so a group may be only a fragment of its pathway.

reaction | equation | compartment | EC | gene rule | PMID
Formate-tetrahydrofolate ligase | ATP + Formate + 5,6,7,8-Tetrahydrofolate -> 10-Formyltetrahydrofolate + ADP + Phosphate | cytosol | 6.3.4.3 | WP_083491632.1 | -
Methenyltetrahydrofolate cyclohydrolase | H2O + 5,10-Methenyltetrahydrofolate <-> 10-Formyltetrahydrofolate + H+ | cytosol | 3.5.4.9 | WP_057707114.1 or WP_083491632.1 | -
Glycolaldehyde dehydrogenase | Glycolaldehyde + H2O + NAD+ -> Glycolate + 2 H+ + NADH | cytosol | 1.2.1.21 | - | -
Glycine Cleavage System | Glycine + NAD+ + 5,6,7,8-Tetrahydrofolate -> CO2 + 5,10-Methylenetetrahydrofolate + NADH + Ammonium | cytosol | 2.1.2.10 | WP_057706343.1 | -
Methylenetetrahydrofolate dehydrogenase (NADP) | 5,10-Methylenetetrahydrofolate + NADP+ <-> 5,10-Methenyltetrahydrofolate + NADPH | cytosol | 1.5.1.5 | WP_083491632.1 | -
Tetrahydrofolate aminomethyltransferase | H2O + 5,10-Methenyltetrahydrofolate -> 5-Formyltetrahydrofolate + H+ | cytosol | 2.1.2.10 | WP_057707743.1 | -
5 formethyltetrahydrofolate cyclo ligase | 5-Formyltetrahydrofolate + ATP -> ADP + 5,10-Methenyltetrahydrofolate + Phosphate | cytosol | 6.3.3.2 | WP_057706980.1 | -
5 10 methylenetetrahydrofolatereductase  NADPH | 2 H+ + 5,10-Methylenetetrahydrofolate + NADPH -> 5-Methyltetrahydrofolate + NADP+ | cytosol | 1.5.1.20 | WP_057705867.1 | -
2-amino-4-hydroxy-6-hydroxymethyldihydropteridine diphosphokinase | ATP + 2 Amino 4 hydroxy 6 hydroxymethyl 7 8 dihydropteridine -> AMP + H+ + 2 Amino 4 hydroxy 6 hydroxymethyl 7 8 dihydropteridine diphosphate | cytosol | - | WP_057705335.1 | -
Dihydropteroate synthase | 4-Aminobenzoate + 2 Amino 4 hydroxy 6 hydroxymethyl 7 8 dihydropteridine diphosphate -> Dihydropteroate + Diphosphate | cytosol | 2.5.1.15 | WP_057705335.1 or WP_057705339.1 | -

Genes: WP_057705335.1, WP_057705339.1, WP_057706980.1, WP_083491632.1, WP_057706343.1, WP_057707114.1, WP_057705867.1, WP_057707743.1